Oxidative Phosphorylation in Pelagibacterium halotolerans B2
Subsystem of EMBL GEMs Pelagibacterium halotolerans B2, a genome-scale metabolic model of Pelagibacterium halotolerans B2. It holds 20 reactions and 26 genes.
The model file names no subsystems; reactions are grouped by the subsystem or pathway that their identifiers have in BiGG, VMH, KEGG or MetaCyc, so a group may be only a fragment of its pathway.

- 2 H+ [cytosol] + 0.5 O2 [cytosol] + Ubiquinol-8 [cytosol] => H2O [cytosol] + Ubiquinone-8 [cytosol] + 2 H+ [extracellular space]. Cytochrome oxidase bd (ubiquinol-8: 2 protons), encoded by WP_014131461.1 and WP_014131462.1.
- 2 H+ [cytosol] + 0.5 O2 [cytosol] + Ubiquinol-8 [cytosol] => H2O [cytosol] + Ubiquinone-8 [cytosol] + 2 H+ [periplasm]. Cytochrome oxidase bd (ubiquinol-8: 2 protons) (periplasm), encoded by WP_014131461.1 and WP_014131462.1.
- Glycerol 3-phosphate + Ubiquinone-8 => Dihydroxyacetone phosphate + Ubiquinol-8 in the cytosol. Glycerol-3-phosphate dehydrogenase (ubiquinone-8), encoded by WP_014130172.1.
- Ubiquinone-8 [cytosol] + D-Glucose [extracellular space] + H2O [extracellular space] => Ubiquinol-8 [cytosol] + D-Gluconate [extracellular space] + H+ [extracellular space]. Glucose dehydrogenase (ubiquinone-8 as acceptor), encoded by WP_014129887.1.
- Ubiquinone-8 [cytosol] + D-Glucose [periplasm] + H2O [periplasm] => Ubiquinol-8 [cytosol] + D-Gluconate [periplasm] + H+ [periplasm]. Glucose dehydrogenase (ubiquinone-8 as acceptor) (periplasm), encoded by WP_014129850.1 or WP_014129887.1 or WP_014129985.1.
- D-Lactate + Ubiquinone-8 => Pyruvate + Ubiquinol-8 in the cytosol. D-lactate dehydrogenase, encoded by WP_014129444.1.
- L-Lactate + Ubiquinone-8 => Pyruvate + Ubiquinol-8 in the cytosol. L-Lactate dehydrogenase (ubiquinone) (EC 1.1.2.3), encoded by WP_014130089.1.
- H+ + NADPH + Ubiquinone-8 => NADP+ + Ubiquinol-8 in the cytosol. NADPH Quinone Reductase (Ubiquinone-8), encoded by WP_014130580.1.
- NAD+ + NADPH => NADH + NADP+ in the cytosol. NAD transhydrogenase (EC 1.6.1.3), encoded by (WP_014131661.1 and WP_041529393.1) or (WP_014131662.1 and WP_041529393.1).
- 5 H+ + 3 NADH + Nitrite => 2 H2O + 3 NAD+ + Ammonium in the cytosol. Nitrite Reductase (NADH) (EC 1.7.1.4), encoded by WP_014131486.1 and WP_014131487.1.
- H+ + NADPH + Ubiquinone => NADP+ + Ubiquinol in the cytosol. QRr, encoded by WP_014131646.1.
- NADH [cytosol] + NADP+ [cytosol] + 2 H+ [extracellular space] => 2 H+ [cytosol] + NAD+ [cytosol] + NADPH [cytosol]. NAD(P) transhydrogenase (EC 1.6.1.1), encoded by WP_014131661.1 and WP_041529393.1.
- NADH [cytosol] + NADP+ [cytosol] + 2 H+ [periplasm] => 2 H+ [cytosol] + NAD+ [cytosol] + NADPH [cytosol]. NAD(P) transhydrogenase (periplasm) (EC 1.6.1.1), encoded by WP_014131661.1 and WP_041529393.1.
- H+ + NADPH + Oxidized thioredoxin => NADP+ + Reduced thioredoxin in the cytosol. Thioredoxin reductase (NADPH) (EC 1.8.1.9), encoded by WP_014129725.1 or WP_014131053.1 or WP_014132127.1 or WP_041529325.1 or (WP_014132440.1 and WP_041529325.1) or (WP_014132629.1 and WP_041529325.1).
- 2 H+ [cytosol] + 2 Ferricytochrome c [cytosol] + Ubiquinol [cytosol] => 2 H+ [extracellular space] + 2 Ferrocytochrome c C42H53FeN8O6S2 [cytosol] + Ubiquinone [cytosol]. CYO1a, no gene assigned.
- 0.5 O2 + 2 Ferrocytochrome c C42H53FeN8O6S2 => H2O + 2 Ferricytochrome c in the cytosol. CYO1b, encoded by WP_014129684.1 and WP_014129685.1 and WP_014129688.1 and WP_014129689.1.
- 2 H+ [cytosol] + Menaquinol 8 [cytosol] + 0.5 O2 [cytosol] => H2O [cytosol] + Menaquinone 8 [cytosol] + 2 H+ [periplasm]. Cytochrome oxidase bd (menaquinol-8: 2 protons) (periplasm), encoded by WP_014131461.1 and WP_014131462.1.
- L-Lactate + Menaquinone 8 => Menaquinol 8 + Pyruvate in the cytosol. L-Lactate dehydrogenase (menaquinone) (EC 1.1.2.3), encoded by WP_014130089.1.
- H+ + Menaquinone 8 + NADH => Menaquinol 8 + NAD+ in the cytosol. NADH dehydrogenase (menaquinone-8 & 0 protons), encoded by WP_014129284.1.
- H+ + Menaquinone 8 + NADPH => Menaquinol 8 + NADP+ in the cytosol. NADPH Quinone Reductase (Menaquinone-8), encoded by WP_014129284.1.

Genes: WP_014129684.1, WP_014129685.1, WP_014129688.1, WP_014129689.1, WP_014131461.1, WP_014131462.1, WP_014130172.1, WP_014129887.1, WP_014129850.1, WP_014129985.1, WP_014129444.1, WP_014130089.1, WP_014129284.1, WP_014130580.1, WP_014131661.1, WP_041529393.1, WP_014131662.1, WP_014131486.1, WP_014131487.1, WP_014131646.1, WP_014129725.1, WP_014131053.1, WP_014132127.1, WP_041529325.1, WP_014132440.1, WP_014132629.1